Phytoene biosynthesis in Jatrophihabitans endophyticus

Class: Carotenoid biosynthesis. Proteins placed by automatic annotation (unreviewed entries).

Other members. Genes: SAMN05443575_2366 (A0A1M5L6G3), SAMN05443575_2662 (A0A1M5MAN6)
